Gut microbiome atlas model msp_0783: Purine metabolism
Organism: unclassified Clostridiales 4 (metagenomic species pangenome msp_0783)
52 reactions.
The model file names no subsystems; reactions are grouped by the subsystem or pathway that their identifiers have in BiGG, VMH, KEGG or MetaCyc, so a group may be only a fragment of its pathway.

reaction | equation | compartment | EC | gene rule | PMID
rxn00062: ATP phosphohydrolase (protein-secreting) | H2O + ATP => ADP + Phosphate + H+ | cytosol | 3.6.1.3, 3.6.1.5, 3.6.1.8, 3.6.1.15, 3.6.3.1, 3.6.3.2, 3.6.3.3, 3.6.3.4, 3.6.3.5, 3.6.3.6, 3.6.3.7, 3.6.3.8, 3.6.3.9, 3.6.3.10, 3.6.3.11, 3.6.3.12, 3.6.3.14, 3.6.3.15, 3.6.3.16, 3.6.3.17, 3.6.3.18, 3.6.3.19, 3.6.3.20, 3.6.3.21, 3.6.3.22, 3.6.3.23, 3.6.3.24, 3.6.3.25, 3.6.3.26, 3.6.3.27, 3.6.3.28, 3.6.3.29, 3.6.3.30, 3.6.3.31, 3.6.3.32, 3.6.3.33, 3.6.3.34, 3.6.3.35, 3.6.3.36, 3.6.3.37, 3.6.3.38, 3.6.3.39, 3.6.3.40, 3.6.3.41, 3.6.3.42, 3.6.3.43, 3.6.3.44, 3.6.3.46, 3.6.3.47, 3.6.3.48, 3.6.3.49, 3.6.3.50, 3.6.3.51, 3.6.3.52, 3.6.3.53, 3.6.4.1, 3.6.4.2, 3.6.4.3, 3.6.4.4, 3.6.4.5, 3.6.4.6, 3.6.4.7, 3.6.4.8, 3.6.4.9, 3.6.4.10, 3.6.4.11, 3.6.1.- | - | -
rxn00063: ATP pyrophosphohydrolase | H2O + ATP => PPi + AMP | cytosol | 3.6.1.8 | - | -
rxn00065: ATP pyrophosphate-lyase (cyclizing) | ATP => PPi + cAMP | cytosol | 4.6.1.1 | - | -
rxn00097: ATP:AMP phosphotransferase | ATP + AMP <=> 2 ADP | cytosol | 2.7.4.3 | - | -
rxn00131: AMP phosphoribohydrolase | H2O + AMP <=> ribose-5-phosphate + Adenine | cytosol | 3.2.2.4 | - | -
rxn00139: AMP:pyrophosphate phosphoribosyltransferase | PRPP + Adenine => PPi + AMP | cytosol | 2.4.2.7, 2.4.2.8 | - | -
rxn00926: Adenine aminohydrolase | H2O + H+ + Adenine => NH3 + HYXN | cytosol | 3.5.4.2 | - | -
rxn00836: IMP:pyrophosphate phosphoribosyltransferase | PRPP + HYXN => PPi + IMP | cytosol | 2.4.2.8 | - | -
rxn00831: Inosine 5'-monophosphate phosphohydrolase | H2O + IMP => Phosphate + H+ + Inosine | cytosol | 3.1.3.5, 3.1.3.5 | - | -
rxn01299: Inosine ribohydrolase | H2O + Inosine <=> D-Ribose + HYXN | cytosol | 3.2.2.1, 3.2.2.2, 3.2.2.8 | - | -
rxn00927: Adenosine ribohydrolase | H2O + Adenosine <=> D-Ribose + Adenine | cytosol | 3.2.2.1, 3.2.2.7, 3.2.2.8 | - | -
rxn01226: Guanosine ribohydrolase | H2O + Guanosine <=> D-Ribose + Guanine | cytosol | 3.2.2.1, 3.2.2.8 | - | -
rxn01545: Xanthosine ribohydrolase | H2O + Xanthosine <=> D-Ribose + XAN | cytosol | 3.2.2.1, 3.2.2.8 | - | -
rxn01544: XMP:pyrophosphate phosphoribosyltransferase | PRPP + XAN => PPi + XMP | cytosol | 2.4.2.22, 2.4.2.8 | - | -
rxn00834: IMP:NAD+ oxidoreductase | H2O + NAD + IMP <=> NADH + H+ + XMP | cytosol | 1.1.1.205 | - | -
rxn00916: Xanthosine-5'-phosphate:ammonia ligase (AMP-forming) | ATP + NH3 + XMP <=> PPi + AMP + H+ + GMP | cytosol | 6.3.4.1, 6.3.5.2 | - | -
rxn00239: ATP:(d)GMP phosphotransferase | ATP + GMP <=> ADP + GDP | cytosol | 2.7.4.8 | - | -
rxn00913: Guanosine 5'-monophosphate phosphohydrolase | H2O + GMP => Phosphate + H+ + Guanosine | cytosol | 3.1.3.5, 3.1.3.5 | - | -
rxn00917: Xanthosine-5'-phosphate:L-glutamine amido-ligase (AMP-forming) | H2O + ATP + L-Glutamine + XMP => PPi + AMP + L-Glutamate + H+ + GMP | cytosol | 6.3.5.2 | - | -
rxn01961: Xanthosine 5'-phosphate phosphohydrolase | H2O + XMP => Phosphate + H+ + Xanthosine | cytosol | 3.1.3.5, 3.1.3.5 | - | -
rxn00915: GMP:pyrophosphate phosphoribosyltransferase | PRPP + Guanine => PPi + GMP | cytosol | 2.4.2.7, 2.4.2.8, 2.4.2.22 | - | -
rxn01446: Deoxyguanosine:orthophosphate ribosyltransferase | Phosphate + H+ + Deoxyguanosine <=> Guanine + deoxyribose-1-phosphate | cytosol | 2.4.2.1, 2.4.2.4 | - | -
rxn01859: Deoxyadenosine:orthophosphate ribosyltransferase | Phosphate + H+ + Deoxyadenosine <=> Adenine + deoxyribose-1-phosphate | cytosol | 2.4.2.1, 2.4.2.4 | - | -
rxn00838: IMP:L-aspartate ligase (GDP-forming) | GTP + L-Aspartate + IMP <=> Phosphate + GDP + 2 H+ + Adenylosuccinate | cytosol | 6.3.4.4 | - | -
rxn00800: N6-(1,2-Dicarboxyethyl)AMP AMP-lyase | Adenylosuccinate <=> AMP + Fumarate | cytosol | 4.3.2.2 | - | -
rxn03136: 1-(5'-Phosphoribosyl)-5-amino-4-(N-succinocarboxamide)-imidazole | SAICAR <=> Fumarate + AICAR | cytosol | 4.3.2.2 | - | -
rxn00132: Adenosine 5'-monophosphate phosphohydrolase | H2O + AMP => Phosphate + H+ + Adenosine | cytosol | 3.1.3.5, 3.1.3.5 | - | -
rxn00133: P1,P4-Bis(5'-adenosyl) tetraphosphate nucleotidohydrolase | H2O + AppppA => ATP + AMP | cytosol | 3.6.1.17 | - | -
rxn00301: Guanosine 5'-triphosphate pyrophosphohydrolase | H2O + GTP => PPi + GMP | cytosol | 3.6.1.8, 3.6.1.19 | - | -
rxn00303: ATP:GTP 3'-pyrophosphotransferase | ATP + GTP => AMP + Guanosine 5'-triphosphate,3'-diphosphate | cytosol | 2.7.6.5 | - | -
rxn00304: GTP:pyruvate O2-phosphotransferase | GDP + Phosphoenolpyruvate => Pyruvate + GTP | cytosol | 2.7.1.40 | - | -
rxn00307: GTP pyrophosphate-lyase (cyclizing) | GTP => PPi + cGMP | cytosol | 4.6.1.1, 4.6.1.2 | - | -
rxn00359: 3'-Phosphoadenylylsulfate nucleotidohydrolase | H2O + 3-phosphoadenylylsulfate => Adenosine 3-5-bisphosphate + Sulfate + H+ | cytosol | 3.6.1.9, 3.6.2.2 | - | -
rxn00514: Inosine 5'-triphosphate pyrophosphohydrolase | H2O + ITP => PPi + IMP | cytosol | 3.6.1.8, 3.6.1.19 | - | -
rxn00775: ADPribose ribophosphohydrolase | H2O + ADPribose => AMP + ribose-5-phosphate | cytosol | 3.6.1.13 | - | -
rxn00790: 5-Phosphoribosylamine:pyrophosphate phosphoribosyltransferase | H2O + L-Glutamine + PRPP => PPi + L-Glutamate + 5-Phosphoribosylamine | cytosol | 2.4.2.14 | - | -
rxn02895: 5-Phospho-D-ribosylamine:glycine ligase (ADP-forming) | ATP + Glycine + 5-Phosphoribosylamine => ADP + Phosphate + H+ + GAR | cytosol | 6.3.4.13 | - | -
rxn00918: P1,P4-Bis(5'-nucleosyl)-tetraphosphate nucleotidohydrolase | H2O + GppppG => GTP + GMP | cytosol | 3.6.1.17 | - | -
rxn02020: P1,P4-Bis(5'-nucleosyl)-tetraphosphate nucleotidohydrolase | H2O + XppppX => XMP + XTP | cytosol | 3.6.1.17 | - | -
rxn01962: XTP pyrophosphohydrolase | H2O + XTP => PPi + XMP | cytosol | 3.6.1.19 | - | -
rxn02518: 2'-Deoxyinosine-5'-triphosphate pyrophosphohydrolase | H2O + dITP => PPi + dIMP | cytosol | 3.6.1.19 | - | -
rxn03039: 1-(5'-Phosphoribosyl)-5-amino-4-imidazolecarboxamide:pyrophosphate | PRPP + 5-Amino-4-imidazolecarboxyamide => PPi + AICAR | cytosol | 2.4.2.7 | - | -
rxn03084: 5'-Phosphoribosylformylglycinamide:L-glutamine amido-ligase | H2O + ATP + L-Glutamine + N-Formyl-GAR => ADP + Phosphate + L-Glutamate + H+ + 5'-Phosphoribosylformylglycinamidine | cytosol | 6.3.5.3 | - | -
rxn02937: 2-(Formamido)-N1-(5-phosphoribosyl)acetamidine cyclo-ligase | ATP + 5'-Phosphoribosylformylglycinamidine <=> ADP + Phosphate + H+ + AIR | cytosol | 6.3.3.1 | - | -
rxn05234: Ribonucleotide reductase: GTP | GTP + trdrd => H2O + dGTP + trdox | cytosol | 1.17.4.2 | - | -
rxn01351: 2'-Deoxyguanosine 5'-triphosphate pyrophosphohydrolase | H2O + dGTP => PPi + dGMP | cytosol | 3.6.1.19 | - | -
rxn01445: 2'-Deoxyguanosine 5'-monophosphate phosphohydrolase | H2O + dGMP => Phosphate + H+ + Deoxyguanosine | cytosol | 3.1.3.5, 3.1.3.5 | - | -
rxn01352: dGTP triphosphohydrolase | H+ + Deoxyguanosine + Triphosphate => H2O + dGTP | cytosol | 3.1.5.1 | - | -
rxn01509: ATP:(d)GMP phosphotransferase | ATP + dGMP <=> ADP + dGDP | cytosol | 2.7.4.12, 2.7.4.8 | - | -
rxn01354: dATP:pyruvate O2-phosphotransferase | Phosphoenolpyruvate + dGDP => Pyruvate + dGTP | cytosol | 2.7.1.40 | - | -
rxn02102: (S)-Ureidoglycolate:NAD+ oxidoreductase | NADH + H+ + Oxalurate => NAD + Ureidoglycolate | cytosol | 1.1.1.154 | - | -
rxn02103: (S)-Ureidoglycolate:NADP+ oxidoreductase | NADP + Ureidoglycolate <=> NADPH + H+ + Oxalurate | cytosol | 1.1.1.154 | - | -